L-arginine biosynthesis in Legionella tucsonensis

Class: Amino-acid biosynthesis. Proteins placed by automatic annotation (unreviewed entries).

Sub-pathway: N(2)-acetyl-L-ornithine from L-glutamate
Step 4 of 4: acetylornithine transaminase (EC 2.6.1.11). Genes: argD (Ltuc_0221, A0A0W0ZTW2)
  N(2)-acetyl-L-ornithine + 2-oxoglutarate = N-acetyl-L-glutamate 5-semialdehyde + L-glutamate [RHEA:18049]

Sub-pathway: carbamoyl phosphate from bicarbonate
Step 1 of 1: carbamoyl-phosphate synthase (glutamine-hydrolyzing) (EC 6.3.5.5). Genes: carA (Ltuc_2072, A0A0W0ZYQ2)
  hydrogencarbonate + L-glutamine + 2 ATP + H2O = carbamoyl phosphate + L-glutamate + 2 ADP + phosphate + 2 H(+) [RHEA:18633]
  L-glutamine + H2O = L-glutamate + NH4(+) [RHEA:15889]
Step 1 of 1: carbamoyl-phosphate synthase (glutamine-hydrolyzing) (EC 6.3.5.5); carbamoyl-phosphate synthase (ammonia) (EC 6.3.4.16). Genes: carB_2 (Ltuc_2671, A0A0W0ZR07)
  hydrogencarbonate + L-glutamine + 2 ATP + H2O = carbamoyl phosphate + L-glutamate + 2 ADP + phosphate + 2 H(+) [RHEA:18633]
  hydrogencarbonate + NH4(+) + 2 ATP = carbamoyl phosphate + 2 ADP + phosphate + 2 H(+) [RHEA:18029]

Sub-pathway: L-arginine from L-ornithine and carbamoyl phosphate
Step 2 of 3: argininosuccinate synthase (EC 6.3.4.5). Genes: argG (Ltuc_1324, A0A0W0ZWI2)
  L-citrulline + L-aspartate + ATP = 2-(N(omega)-L-arginino)succinate + AMP + diphosphate + H(+) [RHEA:10932]
Step 3 of 3: argininosuccinate lyase (EC 4.3.2.1). Genes: argH (Ltuc_1323, A0A0W0ZWP7)
  2-(N(omega)-L-arginino)succinate = fumarate + L-arginine [RHEA:24020]

Not placed at a step:
Other members. Genes: argR (Ltuc_1328, A0A0W0ZX42)
